Serotonin biosynthesis in Oncorhynchus mykiss

Class: Aromatic compound metabolism. Proteins placed by automatic annotation (unreviewed entries).

Sub-pathway: serotonin from L-tryptophan
Step 1 of 2: tryptophan 5-monooxygenase (EC 1.14.16.4). Genes: TPH1 (A0A8C7LM38), tph2 (A0A8C7PHF8), LOC110526507 (A0A8C7QRQ0), ENSOMYG00000042534.2 (A0A8C7UBQ3)
  (6R)-L-erythro-5,6,7,8-tetrahydrobiopterin + L-tryptophan + O2 = 5-hydroxy-L-tryptophan + (4aS,6R)-4a-hydroxy-L-erythro-5,6,7,8-tetrahydrobiopterin [RHEA:16709]
